MapMan bin: Chromatin organisation > chromatin structure > DNA wrapping
Species: Carica papaya
Database: MapMan bin assignment (PLAZA 5.0)
Identifier: 12.1.1
Parent bin: Chromatin organisation > chromatin structure
Child terms with annotated genes: Chromatin organisation > chromatin structure > DNA wrapping > histone (H2A) (9); Chromatin organisation > chromatin structure > DNA wrapping > histone (H2B) (5); Chromatin organisation > chromatin structure > DNA wrapping > histone (H3) (5); Chromatin organisation > chromatin structure > DNA wrapping > histone (H4) (6)

Chromatin organisation > chromatin structure > DNA wrapping > histone (H2A) (9):
- Cpa.g.sc75.78
- Cpa.g.sc190.23
- Cpa.g.sc9.145
- Cpa.g.sc48.82
- Cpa.g.c33360.1
- Cpa.g.sc97.86
- Cpa.g.sc9.144
- Cpa.g.sc84.117
- Cpa.g.sc1247.2

Chromatin organisation > chromatin structure > DNA wrapping > histone (H2B) (5):
Cpa.g.sc190.16, Cpa.g.sc163.23, Cpa.g.sc30.62, Cpa.g.sc190.17, Cpa.g.sc190.25

Chromatin organisation > chromatin structure > DNA wrapping > histone (H3) (5):
- Cpa.g.sc36.173
- Cpa.g.sc55.77
- Cpa.g.sc84.92
- Cpa.g.sc84.93
- Cpa.g.sc84.95

Chromatin organisation > chromatin structure > DNA wrapping > histone (H4) (6):
- Cpa.g.sc1.382
- Cpa.g.sc1.383
- Cpa.g.sc139.3
- Cpa.g.sc1420.3
- Cpa.g.sc178.25
- Cpa.g.sc190.11
